Organism: Avicennia marina
Source: MapMan bin assignment (PLAZA 5.0)

Genes assigned to this bin (1):
- MSTRG.2747

MapMan bin: Photosynthesis > photophosphorylation > photosystem II > photosynthetic acclimation > acclimation factor activities > acclimation factor (APE)
Identifier: 1.1.1.5.5.2
Parent bin: Photosynthesis > photophosphorylation > photosystem II > photosynthetic acclimation > acclimation factor activities
